(S)-allantoin degradation in Congregibacter litoralis KT71

Class: Nitrogen metabolism. Proteins placed by automatic annotation (unreviewed entries).

Sub-pathway: (S)-ureidoglycolate from allantoate (aminidohydrolase route)
Step 1 of 1: allantoicase (EC 3.5.3.4). Genes: alc (KT71_15816, A4A378)
  allantoate + H2O = (S)-ureidoglycolate + urea [RHEA:11016]
